Cell wall organisation > pectin > homogalacturonan > biosynthesis
Capsicum annuum, MapMan bin assignment (PLAZA 5.0)

Identifier: 21.3.1.1
Parent bin: Cell wall organisation > pectin > homogalacturonan
Child terms with annotated genes: Cell wall organisation > pectin > homogalacturonan > biosynthesis > GAUT1:GAUT7 galacturonosyltransferase heterodimer (2); Cell wall organisation > pectin > homogalacturonan > biosynthesis > methyltransferase (QUA) (1); Cell wall organisation > pectin > homogalacturonan > biosynthesis > methyltransferase (CGR) (3)

Cell wall organisation > pectin > homogalacturonan > biosynthesis > GAUT1:GAUT7 galacturonosyltransferase heterodimer (2):
CAN.G1561.5, CAN.G751.5

Cell wall organisation > pectin > homogalacturonan > biosynthesis > methyltransferase (QUA) (1):
- CAN.G170.25

Cell wall organisation > pectin > homogalacturonan > biosynthesis > methyltransferase (CGR) (3):
CAN.G416.7, CAN.G1343.14, CAN.G504.29
